Pathway: Purine metabolism - Thermus sp. CCB_US3_UF1
KEGG pathway thc00230
Organism: Thermus sp. CCB_US3_UF1 (Prokaryotes > Bacteria > Deinococcota > Thermus)
The steps and any description are KEGG's general ones. This genome's genes are matched to them by orthology.
Class: Metabolism > Nucleotide metabolism

De novo purine biosynthesis, PRPP + glutamine => IMP (module M00048, complete in this genome)
Step 1: 5-Phospho-alpha-D-ribose 1-diphosphate + L-Glutamine => 5-Phosphoribosylamine. 5-Phosphoribosylamine + Diphosphate + L-Glutamate <=> L-Glutamine + 5-Phospho-alpha-D-ribose 1-diphosphate + H2O (R01072, EC 2.4.2.14). Catalysed by amidophosphoribosyltransferase: TCCBUS3UF1_5230.
Step 2: 5-Phosphoribosylamine => 5'-Phosphoribosylglycinamide. ATP + 5-Phosphoribosylamine + Glycine <=> ADP + Orthophosphate + 5'-Phosphoribosylglycinamide (R04144, EC 6.3.4.13). Catalysed by phosphoribosylamine---glycine ligase: TCCBUS3UF1_8280.
Step 3: 5'-Phosphoribosylglycinamide => 5'-Phosphoribosyl-N-formylglycinamide. 10-Formyltetrahydrofolate + 5'-Phosphoribosylglycinamide <=> Tetrahydrofolate + 5'-Phosphoribosyl-N-formylglycinamide (R04325, EC 2.1.2.2). Catalysed by phosphoribosylglycinamide formyltransferase 1: TCCBUS3UF1_8270.
Step 4: 5'-Phosphoribosyl-N-formylglycinamide => 2-(Formamido)-N1-(5'-phosphoribosyl)acetamidine. ATP + 5'-Phosphoribosyl-N-formylglycinamide + L-Glutamine + H2O <=> ADP + Orthophosphate + 2-(Formamido)-N1-(5'-phosphoribosyl)acetamidine + L-Glutamate (R04463, EC 6.3.5.3). Catalysed by phosphoribosylformylglycinamidine synthase subunit PurS: TCCBUS3UF1_5270; phosphoribosylformylglycinamidine synthase subunit PurQ / glutaminase: TCCBUS3UF1_5260; phosphoribosylformylglycinamidine synthase subunit PurL: TCCBUS3UF1_5240.
Step 5: 2-(Formamido)-N1-(5'-phosphoribosyl)acetamidine => Aminoimidazole ribotide. ATP + 2-(Formamido)-N1-(5'-phosphoribosyl)acetamidine <=> ADP + Orthophosphate + Aminoimidazole ribotide (R04208, EC 6.3.3.1). Catalysed by phosphoribosylformylglycinamidine cyclo-ligase: TCCBUS3UF1_21370.
Step 6: Aminoimidazole ribotide => 5-Carboxyamino-1-(5-phospho-D-ribosyl)imidazole. ATP + Aminoimidazole ribotide + HCO3- <=> ADP + Orthophosphate + 5-Carboxyamino-1-(5-phospho-D-ribosyl)imidazole (R07404, EC 6.3.4.18). Catalysed by 5-(carboxyamino)imidazole ribonucleotide synthase: TCCBUS3UF1_7710.
Step 7: 5-Carboxyamino-1-(5-phospho-D-ribosyl)imidazole <=> 1-(5-Phospho-D-ribosyl)-5-amino-4-imidazolecarboxylate (R07405, EC 5.4.99.18). Catalysed by 5-(carboxyamino)imidazole ribonucleotide mutase: TCCBUS3UF1_7700.
Step 8: 1-(5-Phospho-D-ribosyl)-5-amino-4-imidazolecarboxylate <=> 1-(5'-Phosphoribosyl)-5-amino-4-(N-succinocarboxamide)-imidazole. ATP + 1-(5-Phospho-D-ribosyl)-5-amino-4-imidazolecarboxylate + L-Aspartate <=> ADP + Orthophosphate + 1-(5'-Phosphoribosyl)-5-amino-4-(N-succinocarboxamide)-imidazole (R04591, EC 6.3.2.6). Catalysed by phosphoribosylaminoimidazole-succinocarboxamide synthase: TCCBUS3UF1_5280.
Step 9: 1-(5'-Phosphoribosyl)-5-amino-4-(N-succinocarboxamide)-imidazole <=> 1-(5'-Phosphoribosyl)-5-amino-4-imidazolecarboxamide. 1-(5'-Phosphoribosyl)-5-amino-4-(N-succinocarboxamide)-imidazole <=> Fumarate + 1-(5'-Phosphoribosyl)-5-amino-4-imidazolecarboxamide (R04559, EC 4.3.2.2). Catalysed by adenylosuccinate lyase: TCCBUS3UF1_5290.
Step 10: 1-(5'-Phosphoribosyl)-5-amino-4-imidazolecarboxamide => 1-(5'-Phosphoribosyl)-5-formamido-4-imidazolecarboxamide. 10-Formyltetrahydrofolate + 1-(5'-Phosphoribosyl)-5-amino-4-imidazolecarboxamide <=> Tetrahydrofolate + 1-(5'-Phosphoribosyl)-5-formamido-4-imidazolecarboxamide (R04560, EC 2.1.2.3). Catalysed by phosphoribosylaminoimidazolecarboxamide formyltransferase / IMP cyclohydrolase: TCCBUS3UF1_12600.
Step 11: 1-(5'-Phosphoribosyl)-5-formamido-4-imidazolecarboxamide <=> IMP. IMP + H2O <=> 1-(5'-Phosphoribosyl)-5-formamido-4-imidazolecarboxamide (R01127, EC 3.5.4.10). Catalysed by phosphoribosylaminoimidazolecarboxamide formyltransferase / IMP cyclohydrolase: TCCBUS3UF1_12600.

Guanine ribonucleotide biosynthesis, IMP => GDP,GTP (module M00050, complete in this genome)
Step 1: IMP => Xanthosine 5'-phosphate. IMP + NAD+ + H2O <=> Xanthosine 5'-phosphate + NADH + H+ (R01130, EC 1.1.1.205). Catalysed by IMP dehydrogenase: TCCBUS3UF1_18430.
Step 2: Xanthosine 5'-phosphate => GMP. ATP + Xanthosine 5'-phosphate + Ammonia <=> AMP + Diphosphate + GMP (R01230, EC 6.3.5.2). Catalysed by GMP synthase (glutamine-hydrolysing): TCCBUS3UF1_7080. Alternatively: ATP + Xanthosine 5'-phosphate + L-Glutamine + H2O <=> AMP + Diphosphate + GMP + L-Glutamate (R01231, EC 6.3.5.2). Catalysed by GMP synthase (glutamine-hydrolysing): TCCBUS3UF1_7080.
Step 3: GMP <=> GDP. ATP + GMP <=> ADP + GDP (R00332, EC 2.7.4.8). Catalysed by guanylate kinase: TCCBUS3UF1_5140.
Step 4: GDP <=> GTP. ATP + GDP <=> ADP + GTP (R00330, EC 2.7.4.6). Catalysed by nucleoside-diphosphate kinase: TCCBUS3UF1_2940.

Adenine ribonucleotide biosynthesis, IMP => ADP,ATP (module M00049, complete in this genome)
Step 1: IMP => N6-(1,2-Dicarboxyethyl)-AMP. GTP + IMP + L-Aspartate <=> GDP + Orthophosphate + N6-(1,2-Dicarboxyethyl)-AMP (R01135, EC 6.3.4.4). Catalysed by adenylosuccinate synthase: TCCBUS3UF1_4450.
Step 2: N6-(1,2-Dicarboxyethyl)-AMP => AMP. N6-(1,2-Dicarboxyethyl)-AMP <=> Fumarate + AMP (R01083, EC 4.3.2.2). Catalysed by adenylosuccinate lyase: TCCBUS3UF1_5290.
Step 3: AMP <=> ADP. ATP + AMP <=> 2 ADP (R00127, EC 2.7.4.3). Catalysed by adenylate kinase: TCCBUS3UF1_4840.
Step 4: ADP <=> ATP. ATP + NDP <=> ADP + Nucleoside triphosphate (R00331, EC 2.7.4.6). Catalysed by nucleoside-diphosphate kinase: TCCBUS3UF1_2940.

Deoxyribonucleotide biosynthesis, ADP/GDP/CDP/UDP => dATP/dGTP/dCTP/dUTP (module M00053, complete in this genome)
Step 1: ADP => dADP. dADP + Thioredoxin disulfide + H2O <=> Thioredoxin + ADP (R02017, EC 1.17.4.1). Catalysed by ribonucleoside-diphosphate reductase alpha chain: TCCBUS3UF1_16600, TCCBUS3UF1_2130, TCCBUS3UF1_5500; ribonucleoside-diphosphate reductase beta chain: TCCBUS3UF1_10330, TCCBUS3UF1_2120.
Step 2: dADP <=> dATP. ATP + dADP <=> ADP + dATP (R01137, EC 2.7.4.6). Catalysed by nucleoside-diphosphate kinase: TCCBUS3UF1_2940.
Step 3: New starting compound: GDP => dGDP. dGDP + Thioredoxin disulfide + H2O <=> GDP + Thioredoxin (R02019, EC 1.17.4.1). Catalysed by ribonucleoside-diphosphate reductase alpha chain: TCCBUS3UF1_16600, TCCBUS3UF1_2130, TCCBUS3UF1_5500; ribonucleoside-diphosphate reductase beta chain: TCCBUS3UF1_10330, TCCBUS3UF1_2120.
Step 4: dGDP <=> dGTP. ATP + dGDP <=> ADP + dGTP (R01857, EC 2.7.4.6). Catalysed by nucleoside-diphosphate kinase: TCCBUS3UF1_2940.
Step 5: New starting compound: CDP => dCDP. dCDP + Thioredoxin disulfide + H2O <=> Thioredoxin + CDP (R02024, EC 1.17.4.1). Catalysed by ribonucleoside-diphosphate reductase alpha chain: TCCBUS3UF1_16600, TCCBUS3UF1_2130, TCCBUS3UF1_5500; ribonucleoside-diphosphate reductase beta chain: TCCBUS3UF1_10330, TCCBUS3UF1_2120.
Step 6: dCDP => dCTP. ATP + dCDP <=> ADP + dCTP (R02326, EC 2.7.4.6). Catalysed by nucleoside-diphosphate kinase: TCCBUS3UF1_2940.
Step 7: New starting compound: UDP => dUDP. dUDP + Thioredoxin disulfide + H2O <=> Thioredoxin + UDP (R02018, EC 1.17.4.1). Catalysed by ribonucleoside-diphosphate reductase alpha chain: TCCBUS3UF1_16600, TCCBUS3UF1_2130, TCCBUS3UF1_5500; ribonucleoside-diphosphate reductase beta chain: TCCBUS3UF1_10330, TCCBUS3UF1_2120.
Step 8: dUDP => dUTP. ATP + dUDP <=> ADP + dUTP (R02331, EC 2.7.4.6). Catalysed by nucleoside-diphosphate kinase: TCCBUS3UF1_2940.

Adenine ribonucleotide degradation, AMP => Urate (module M00958, partly present)
Step 1: AMP => IMP. Reaction R00181. No gene is listed for this step.
Step 2: IMP => Inosine. IMP + H2O <=> Inosine + Orthophosphate (R01126, EC 3.1.3.5). Catalysed by 5'/3'-nucleotidase: TCCBUS3UF1_11460, TCCBUS3UF1_330; 5'-nucleotidase / UDP-sugar diphosphatase: TCCBUS3UF1_6760.
Step 3: From the substrate of step 1: AMP => Adenosine. AMP + H2O <=> Adenosine + Orthophosphate (R00183, EC 3.1.3.5). Catalysed by 5'/3'-nucleotidase: TCCBUS3UF1_11460, TCCBUS3UF1_330; 5'-nucleotidase / UDP-sugar diphosphatase: TCCBUS3UF1_6760.
Step 4: Adenosine => Inosine. Adenosine + H2O <=> Inosine + Ammonia (R01560, EC 3.5.4.4). Catalysed by purine-nucleoside/S-methyl-5'-thioadenosine phosphorylase / adenosine deaminase: TCCBUS3UF1_21320.
Step 5: Inosine <=> Hypoxanthine. Inosine + Orthophosphate <=> Hypoxanthine + alpha-D-Ribose 1-phosphate (R01863, EC 2.4.2.1). Catalysed by purine-nucleoside phosphorylase: TCCBUS3UF1_8780; purine-nucleoside phosphorylase: TCCBUS3UF1_17100; purine-nucleoside/S-methyl-5'-thioadenosine phosphorylase / adenosine deaminase: TCCBUS3UF1_21320.
Step 6: Hypoxanthine => Xanthine. Reaction R01768 or R01769. No gene is listed for this step.
Step 7: Xanthine => Urate. Reaction R02103 or R02107. No gene is listed for this step.

Guanine ribonucleotide degradation, GMP => Urate (module M00959, partly present)
Step 1: GMP => Guanosine. GMP + H2O <=> Guanosine + Orthophosphate (R01227, EC 3.1.3.5). Catalysed by 5'/3'-nucleotidase: TCCBUS3UF1_11460, TCCBUS3UF1_330; 5'-nucleotidase / UDP-sugar diphosphatase: TCCBUS3UF1_6760.
Step 2: Guanosine <=> Guanine. Guanosine + Orthophosphate <=> Guanine + alpha-D-Ribose 1-phosphate (R02147, EC 2.4.2.1). Catalysed by purine-nucleoside phosphorylase: TCCBUS3UF1_8780; purine-nucleoside phosphorylase: TCCBUS3UF1_17100; purine-nucleoside/S-methyl-5'-thioadenosine phosphorylase / adenosine deaminase: TCCBUS3UF1_21320.
Step 3: Guanine => Xanthine. Reaction R01676. No gene is listed for this step.
Step 4: Xanthine => Urate. Reaction R02103 or R02107. No gene is listed for this step.

Further reactions
- D-Ribose 5-phosphate => 5-Phospho-alpha-D-ribose 1-diphosphate. ATP + D-Ribose 5-phosphate <=> AMP + 5-Phospho-alpha-D-ribose 1-diphosphate (R01049, EC 2.7.6.1). Catalysed by ribose-phosphate pyrophosphokinase: TCCBUS3UF1_3660, TCCBUS3UF1_7110.
- Hypoxanthine => IMP. IMP + Diphosphate <=> Hypoxanthine + 5-Phospho-alpha-D-ribose 1-diphosphate (R01132, EC 2.4.2.8). Catalysed by hypoxanthine phosphoribosyltransferase: TCCBUS3UF1_4480.
- Adenine <=> Deoxyadenosine. Deoxyadenosine + Orthophosphate <=> Adenine + 2-Deoxy-D-ribose 1-phosphate (R02557, EC 2.4.2.1). Catalysed by purine-nucleoside phosphorylase: TCCBUS3UF1_8780; purine-nucleoside phosphorylase: TCCBUS3UF1_17100.
- Deoxyadenosine => dAMP. ATP + Deoxyadenosine <=> ADP + dAMP (R02089, EC 2.7.1.76). Catalysed by deoxyadenosine/deoxycytidine kinase: TCCBUS3UF1_16540.
- dAMP <=> dADP. ATP + dAMP <=> ADP + dADP (R01547, EC 2.7.4.3). Catalysed by adenylate kinase: TCCBUS3UF1_4840.
- dAMP <=> Deoxyadenosine. dAMP + H2O <=> Deoxyadenosine + Orthophosphate (R02088, EC 3.1.3.5). Catalysed by 5'/3'-nucleotidase: TCCBUS3UF1_11460, TCCBUS3UF1_330; 5'-nucleotidase / UDP-sugar diphosphatase: TCCBUS3UF1_6760.
- Deoxyinosine <=> Hypoxanthine. Deoxyinosine + Orthophosphate <=> Hypoxanthine + 2-Deoxy-D-ribose 1-phosphate (R02748, EC 2.4.2.1). Catalysed by purine-nucleoside phosphorylase: TCCBUS3UF1_8780; purine-nucleoside phosphorylase: TCCBUS3UF1_17100.
- Adenosine <=> Adenine. Adenosine + Orthophosphate <=> Adenine + alpha-D-Ribose 1-phosphate (R01561, EC 2.4.2.1). Catalysed by purine-nucleoside phosphorylase: TCCBUS3UF1_8780; purine-nucleoside phosphorylase: TCCBUS3UF1_17100; purine-nucleoside/S-methyl-5'-thioadenosine phosphorylase / adenosine deaminase: TCCBUS3UF1_21320.
- Xanthine => Xanthosine 5'-phosphate. Xanthosine 5'-phosphate + Diphosphate <=> Xanthine + 5-Phospho-alpha-D-ribose 1-diphosphate (R02142, EC 2.4.2.8). Catalysed by hypoxanthine phosphoribosyltransferase: TCCBUS3UF1_4480.
- Xanthosine 5'-phosphate => Xanthosine. Xanthosine 5'-phosphate + H2O <=> Xanthosine + Orthophosphate (R02719, EC 3.1.3.5). Catalysed by 5'/3'-nucleotidase: TCCBUS3UF1_11460, TCCBUS3UF1_330; 5'-nucleotidase / UDP-sugar diphosphatase: TCCBUS3UF1_6760.
- Xanthosine <=> Xanthine. Xanthosine + Orthophosphate <=> Xanthine + alpha-D-Ribose 1-phosphate (R02297, EC 2.4.2.1). Catalysed by purine-nucleoside phosphorylase: TCCBUS3UF1_8780; purine-nucleoside phosphorylase: TCCBUS3UF1_17100.
- P1,P4-Bis(5'-adenosyl)tetraphosphate => ATP. P1,P4-Bis(5'-adenosyl)tetraphosphate + H2O <=> ATP + AMP (R00184, EC 3.6.1.61). Catalysed by diadenosine hexaphosphate hydrolase (ATP-forming): TCCBUS3UF1_21630.
- Guanine => GMP. GMP + Diphosphate <=> Guanine + 5-Phospho-alpha-D-ribose 1-diphosphate (R01229, EC 2.4.2.8). Catalysed by hypoxanthine phosphoribosyltransferase: TCCBUS3UF1_4480.
- dGTP => dGMP. dGTP + H2O <=> dGMP + Diphosphate (R01855, EC 3.6.1.-). Catalysed by XTP/dITP diphosphohydrolase: TCCBUS3UF1_3580.
- dGMP <=> Deoxyguanosine. dGMP + H2O <=> Deoxyguanosine + Orthophosphate (R01968, EC 3.1.3.5). Catalysed by 5'/3'-nucleotidase: TCCBUS3UF1_11460, TCCBUS3UF1_330; 5'-nucleotidase / UDP-sugar diphosphatase: TCCBUS3UF1_6760.
- dGMP <=> dGDP. ATP + dGMP <=> ADP + dGDP (R02090, EC 2.7.4.8). Catalysed by guanylate kinase: TCCBUS3UF1_5140.
- N6-Succino-2-amino-2'-deoxyadenylate => dZMP. N6-Succino-2-amino-2'-deoxyadenylate <=> dZMP + Fumarate (R12851, EC 4.3.2.2). Catalysed by adenylosuccinate lyase: TCCBUS3UF1_5290.
- dZMP => dZDP. dZMP + ATP <=> dZDP + ADP (R12852, EC 2.7.4.8). Catalysed by guanylate kinase: TCCBUS3UF1_5140.
- dZDP => dZTP. dZDP + ATP <=> dZTP + ADP (R12853, EC 2.7.4.6). Catalysed by nucleoside-diphosphate kinase: TCCBUS3UF1_2940.
- Deoxyguanosine <=> Guanine. Deoxyguanosine + Orthophosphate <=> Guanine + 2-Deoxy-D-ribose 1-phosphate (R01969, EC 2.4.2.1). Catalysed by purine-nucleoside phosphorylase: TCCBUS3UF1_8780; purine-nucleoside phosphorylase: TCCBUS3UF1_17100.
- dGTP => Deoxyguanosine. dGTP + H2O <=> Deoxyguanosine + Triphosphate (R01856, EC 3.1.5.1). Catalysed by dGTPase: TCCBUS3UF1_7320.
- GTP => Guanosine 3'-diphosphate 5'-triphosphate. ATP + GTP <=> AMP + Guanosine 3'-diphosphate 5'-triphosphate (R00429, EC 2.7.6.5). Catalysed by GTP diphosphokinase / guanosine-3',5'-bis(diphosphate) 3'-diphosphatase: TCCBUS3UF1_20340.
- Guanosine 3'-diphosphate 5'-triphosphate <=> Guanosine 3',5'-bis(diphosphate). Guanosine 3'-diphosphate 5'-triphosphate + H2O <=> Guanosine 3',5'-bis(diphosphate) + Orthophosphate (R03409, EC 3.6.1.11, 3.6.1.40). Catalysed by exopolyphosphatase / guanosine-5'-triphosphate,3'-diphosphate pyrophosphatase: TCCBUS3UF1_11340.
- Guanosine 3',5'-bis(diphosphate) <=> GDP. Guanosine 3',5'-bis(diphosphate) + H2O <=> GDP + Diphosphate (R00336, EC 3.1.7.2). Catalysed by GTP diphosphokinase / guanosine-3',5'-bis(diphosphate) 3'-diphosphatase: TCCBUS3UF1_20340.
- IDP <=> ITP. ATP + IDP <=> ADP + ITP (R00722, EC 2.7.4.6). Catalysed by nucleoside-diphosphate kinase: TCCBUS3UF1_2940.
- ITP => IMP. ITP + H2O <=> IMP + Diphosphate (R00720, EC 3.6.1.66). Catalysed by XTP/dITP diphosphohydrolase: TCCBUS3UF1_3580.
- ADP-ribose => D-Ribose 5-phosphate. ADP-ribose + H2O <=> AMP + D-Ribose 5-phosphate (R01054, EC 3.6.1.13, 3.6.1.-). Catalysed by ADP-ribose diphosphatase: TCCBUS3UF1_12620, TCCBUS3UF1_7930.
- alpha-D-Ribose 1-phosphate <=> D-Ribose 5-phosphate (R01057, EC 5.4.2.2, 5.4.2.7). Catalysed by phosphoglucomutase: TCCBUS3UF1_20790; phosphopentomutase: TCCBUS3UF1_21890.
- XTP => Xanthosine 5'-phosphate. XTP + H2O <=> Xanthosine 5'-phosphate + Diphosphate (R02720, EC 3.6.1.66). Catalysed by XTP/dITP diphosphohydrolase: TCCBUS3UF1_3580.
- dIDP <=> dITP. ATP + dIDP <=> ADP + dITP (R03530, EC 2.7.4.6). Catalysed by nucleoside-diphosphate kinase: TCCBUS3UF1_2940.
- dITP => 2'-Deoxyinosine 5'-phosphate. dITP + H2O <=> 2'-Deoxyinosine 5'-phosphate + Diphosphate (R03531, EC 3.6.1.66). Catalysed by XTP/dITP diphosphohydrolase: TCCBUS3UF1_3580.
- 2',3'-Cyclic AMP => 3'-AMP. 2',3'-Cyclic AMP + H2O <=> 3'-AMP (R03537, EC 3.1.4.16). Catalysed by 2',3'-cyclic-nucleotide 2'-phosphodiesterase: TCCBUS3UF1_1790; 2',3'-cyclic-nucleotide 2'-phosphodiesterase / phosphoenolpyruvate phosphatase: TCCBUS3UF1_10870.
- 3'-AMP => Adenosine. 3'-AMP + H2O <=> Adenosine + Orthophosphate (R01562, EC 3.1.3.6). Catalysed by 5'/3'-nucleotidase: TCCBUS3UF1_11460, TCCBUS3UF1_330.
- 2',3'-Cyclic GMP => Guanosine 3'-phosphate. 2',3'-Cyclic GMP + H2O <=> Guanosine 3'-phosphate (R05135, EC 3.1.4.16). Catalysed by 2',3'-cyclic-nucleotide 2'-phosphodiesterase: TCCBUS3UF1_1790; 2',3'-cyclic-nucleotide 2'-phosphodiesterase / phosphoenolpyruvate phosphatase: TCCBUS3UF1_10870.
- Guanosine 3'-phosphate => Guanosine. Guanosine 3'-phosphate + H2O <=> Guanosine + Orthophosphate (R02148, EC 3.1.3.6). Catalysed by 5'/3'-nucleotidase: TCCBUS3UF1_11460, TCCBUS3UF1_330.
- Sulfate => Adenylyl sulfate. ATP + Sulfate <=> Diphosphate + Adenylyl sulfate (R00529, EC 2.7.7.4). Catalysed by sulfate adenylyltransferase: TCCBUS3UF1_13540.

Compounds on the reference map, across all species
ATP; ADP; CO2; Ammonia; AMP; GDP; Glycine; DNA; GTP; RNA; Glyoxylate; 3'-Phosphoadenylyl sulfate; Adenosine 3',5'-bisphosphate; Sulfate; L-Glutamine; ITP; Urea; IDP; D-Ribose 5-phosphate; 5-Phospho-alpha-D-ribose 1-diphosphate; IMP; dATP; GMP; Adenine; Carbamoyl phosphate; dADP; Oxalate; Adenosine; Adenylyl sulfate; Guanine; Hypoxanthine; dGTP; HCO3-; Inosine; ADP-ribose; Deoxyguanosine; dAMP; dGDP; dGMP; Urate; Xanthine; Guanosine; Allantoate; Deoxyadenosine; 3',5'-Cyclic AMP; (S)-Ureidoglycolate; alpha-D-Ribose 1-phosphate; Xanthosine 5'-phosphate; XTP; Oxalureate; 3',5'-Cyclic GMP; Guanosine 3',5'-bis(diphosphate); P1,P4-Bis(5'-adenosyl)tetraphosphate; P1,P4-Bis(5'-guanosyl) tetraphosphate; dIDP; dITP; 3'-AMP; Oxamate; Xanthosine; (S)-Ureidoglycine; (R)(-)-Allantoin; (S)-Allantoin; 2',3'-Cyclic AMP; N-Formiminoglycine; 5-Phosphoribosylamine; Aminoimidazole ribotide; Adenosine tetraphosphate; Inosine 5'-tetraphosphate; N6-(1,2-Dicarboxyethyl)-AMP; 5'-Phosphoribosylglycinamide; 5-Amino-4-imidazolecarboxyamide; 5'-Phosphoribosyl-N-formylglycinamide; P1,P4-Bis(5'-xanthosyl) tetraphosphate; Guanosine 3'-diphosphate 5'-triphosphate; 2-(Formamido)-N1-(5'-phosphoribosyl)acetamidine; 1-(5'-Phosphoribosyl)-5-amino-4-imidazolecarboxamide; 1-(5'-Phosphoribosyl)-5-formamido-4-imidazolecarboxamide; 1-(5-Phospho-D-ribosyl)-5-amino-4-imidazolecarboxylate; 1-(5'-Phosphoribosyl)-5-amino-4-(N-succinocarboxamide)-imidazole; 5-Aminoimidazole; Deoxyinosine; Urate-3-ribonucleoside; 5-Ureido-4-imidazole carboxylate; 5-Amino-4-imidazole carboxylate; Acetyl adenylate; Guanosine 3'-phosphate; 2',3'-Cyclic GMP; Imidazolone; 2'-Deoxyinosine 5'-phosphate; P1,P3-Bis(5'-adenosyl) triphosphate; 5'-Benzoylphosphoadenosine; 5'-Butyrylphosphoinosine; 5-Hydroxyisourate; 5-Hydroxy-2-oxo-4-ureido-2,5-dihydro-1H-imidazole-5-carboxylate; 5-Carboxyamino-1-(5-phospho-D-ribosyl)imidazole; N6-Succino-2-amino-2'-deoxyadenylate; dZMP; dZDP; dZTP; 8-Hydroxyadenine; 2,8-Dihydroxyadenine

Modules complete in this genome
- De novo purine biosynthesis, PRPP + glutamine => IMP (M00048)
- Adenine ribonucleotide biosynthesis, IMP => ADP,ATP (M00049)
- Guanine ribonucleotide biosynthesis, IMP => GDP,GTP (M00050)
- Deoxyribonucleotide biosynthesis, ADP/GDP/CDP/UDP => dATP/dGTP/dCTP/dUTP (M00053)
- PRPP biosynthesis, ribose-5P => PRPP (M00005)

Related pathways
- Pentose phosphate pathway; Arginine biosynthesis; Alanine, aspartate and glutamate metabolism; Glycine, serine and threonine metabolism; Histidine metabolism; Glyoxylate and dicarboxylate metabolism; Thiamine metabolism; Riboflavin metabolism; Folate biosynthesis
